A KEGG organism pathway
Organism: Roseibium porphyridii (Prokaryotes > Bacteria > Alphaproteobacteria > Roseibium)
Projected from a reference pathway through KEGG orthologs, so not all of it need apply to this organism.

[Reaction sequence 1]
Step 1: L-Glutamate => gamma-L-Glutamyl-L-cysteine. ATP + L-Glutamate + L-Cysteine <=> ADP + Orthophosphate + gamma-L-Glutamyl-L-cysteine (R00894, EC 6.3.2.2). Catalysed by glutamate---cysteine ligase: K1718_23245; glutamate---cysteine ligase / carboxylate-amine ligase: K1718_15955.
Step 2: gamma-L-Glutamyl-L-cysteine => Glutathione. ATP + gamma-L-Glutamyl-L-cysteine + Glycine <=> ADP + Orthophosphate + Glutathione (R00497, EC 6.3.2.3). Catalysed by glutathione synthase: gshB (K1718_01640).

[Further reactions]
- 5-Oxoproline => L-Glutamate. ATP + 5-Oxoproline + 2 H2O <=> ADP + Orthophosphate + L-Glutamate (R00251, EC 3.5.2.9). Catalysed by 5-oxoprolinase (ATP-hydrolysing): K1718_09730.
- NADPH + Glutathione disulfide => NADP+ + Glutathione. 2 Glutathione + NADP+ <=> Glutathione disulfide + NADPH + H+ (R00115, EC 1.8.1.7). Catalysed by glutathione reductase (NADPH): gor (K1718_18260).
- Glutathione => Glutathione disulfide. Hydrogen peroxide + 2 Glutathione <=> Glutathione disulfide + 2 H2O (R00274, EC 1.11.1.9). Catalysed by glutathione peroxidase: K1718_26280.
- Glutathione => Cys-Gly + L-Glutamate. Glutathione + H2O <=> Cys-Gly + L-Glutamate (R00494, EC 3.4.19.13). Catalysed by gamma-glutamyltranspeptidase / glutathione hydrolase: ggt (K1718_02985), ggt (K1718_03495).
- Cys-Gly => Glycine + L-Cysteine. Cys-Gly + H2O <=> L-Cysteine + Glycine (R00899, EC 3.4.11.1, 3.4.11.2). Catalysed by leucyl aminopeptidase: K1718_17865, K1718_24380; aminopeptidase N: pepN (K1718_19870).
- Glutathione + L-Amino acid => (5-L-Glutamyl)-L-amino acid + Cys-Gly. Glutathione + L-Amino acid <=> Cys-Gly + (5-L-Glutamyl)-L-amino acid (R01262, EC 2.3.2.2). Catalysed by gamma-glutamyltranspeptidase / glutathione hydrolase: ggt.
- RX + Glutathione => R-S-Glutathione. RX + Glutathione <=> Halide + R-S-Glutathione (R03522, EC 2.5.1.18). Catalysed by glutathione S-transferase: K1718_00210, K1718_02435, K1718_10130, K1718_12150, K1718_14055, K1718_17165, K1718_19495, K1718_21380, K1718_21550, K1718_22615, K1718_22645, K1718_25320.
- R-S-Glutathione => R-S-Cysteinylglycine + L-Glutamate. R-S-Glutathione + H2O <=> R-S-Cysteinylglycine + L-Glutamate (R03916, EC 2.3.2.2). Catalysed by gamma-glutamyltranspeptidase / glutathione hydrolase: ggt.
- R-S-Cysteinylglycine => S-Substituted L-cysteine + Glycine. R-S-Cysteinylglycine + H2O <=> S-Substituted L-cysteine + Glycine (R04951, EC 3.4.11.1, 3.4.11.2). Catalysed by leucyl aminopeptidase: K1718_17865, K1718_24380; aminopeptidase N: pepN.
- Glutathione <=> Cys-Gly + 5-Oxoproline (R11861, EC 4.3.2.7). Catalysed by glutathione-specific gamma-glutamylcyclotransferase: K1718_02645.
- Glutathione => Glutathione disulfide. 2 Glutathione + ROOH <=> Glutathione disulfide + H2O + ROH (R12578, EC 1.11.1.27). Catalysed by glutaredoxin/glutathione-dependent peroxiredoxin: K1718_22740.
- NADP+ => NADPH. Isocitrate + NADP+ <=> 2-Oxoglutarate + CO2 + NADPH + H+ (R00267, EC 1.1.1.42). Catalysed by isocitrate dehydrogenase: K1718_11530, K1718_11595.
- NADP+ => NADPH. 6-Phospho-D-gluconate + NADP+ <=> D-Ribulose 5-phosphate + CO2 + NADPH + H+ (R01528, EC 1.1.1.44). Catalysed by 6-phosphogluconate dehydrogenase: gndA (K1718_05630).
- NADP+ => NADPH. beta-D-Glucose 6-phosphate + NADP+ <=> D-Glucono-1,5-lactone 6-phosphate + NADPH + H+ (R02736, EC 1.1.1.363, 1.1.1.49). Catalysed by glucose-6-phosphate 1-dehydrogenase: zwf (K1718_10745).
- L-Ornithine => Putrescine. L-Ornithine <=> Putrescine + CO2 (R00670, EC 4.1.1.17). Catalysed by ornithine decarboxylase: K1718_09715, K1718_12180.

The pathway described above: Glutathione metabolism - Roseibium porphyridii
KEGG pathway rpop00480
Class: Metabolism > Metabolism of other amino acids

[Modules complete in this genome]
- Glutathione biosynthesis, glutamate => glutathione (M00118)
